Organism: Actinomadura rubteroloni. Proteins placed by automatic annotation (unreviewed entries).

Sub-pathway: (S)-ureidoglycolate from allantoate (aminidohydrolase route)
Step 1 of 1: allantoicase (EC 3.5.3.4). Genes: alc (BTM25_33270, A0A2P4UI26)
  allantoate + H2O = (S)-ureidoglycolate + urea [RHEA:11016]

Pathway: (S)-allantoin degradation (nitrogen metabolism) in Actinomadura rubteroloni.
